L-threonine biosynthesis in Zoogloea ramigera

Class: Amino-acid biosynthesis. Proteins placed by automatic annotation (unreviewed entries).

Sub-pathway: L-threonine from L-aspartate
Step 1 of 5: aspartate kinase (EC 2.7.2.4). Genes: ZRA01_08690 (A0A4Y4CR78)
  L-aspartate + ATP = 4-phospho-L-aspartate + ADP [RHEA:23776]
Step 2 of 5: aspartate-semialdehyde dehydrogenase (EC 1.2.1.11). Genes: asd (ZRA01_05930, A0A4Y4CVA3)
  L-aspartate 4-semialdehyde + phosphate + NADP(+) = 4-phospho-L-aspartate + NADPH + H(+) [RHEA:24284]
Step 4 of 5: homoserine kinase (EC 2.7.1.39). Genes: thrB (ZRA01_23520, A0A4Y4CWX8)
  L-homoserine + ATP = O-phospho-L-homoserine + ADP + H(+) [RHEA:13985]

Not placed at a step:
Other members. Genes: hom (ZRA01_05510, A0A4Y4CNN1)
